Methylglyoxal degradation in Aspergillus candidus

Class: Secondary metabolite metabolism. Proteins placed by automatic annotation (unreviewed entries).

Sub-pathway: (R)-lactate from methylglyoxal
Step 1 of 2: lactoylglutathione lyase (EC 4.4.1.5). Genes: BDW47DRAFT_65239 (A0A2I2FKP1)
  (R)-S-lactoylglutathione = methylglyoxal + glutathione [RHEA:19069]
Step 2 of 2: hydroxyacylglutathione hydrolase (EC 3.1.2.6). Genes: BDW47DRAFT_131737 (A0A2I2FBT3)
  an S-(2-hydroxyacyl)glutathione + H2O = a 2-hydroxy carboxylate + glutathione + H(+) [RHEA:21864]
